Organism: Agromyces intestinalis. Proteins placed by automatic annotation (unreviewed entries).

Sub-pathway: CDP-diacylglycerol from sn-glycerol 3-phosphate
Step 3 of 3: phosphatidate cytidylyltransferase (EC 2.7.7.41). Genes: FLP10_16005 (A0A5C1YJJ3)
  a 1,2-diacyl-sn-glycero-3-phosphate + CTP + H(+) = a CDP-1,2-diacyl-sn-glycerol + diphosphate [RHEA:16229]

Pathway: CDP-diacylglycerol biosynthesis (phospholipid metabolism) in Agromyces intestinalis.
